MapMan bin: Vesicle trafficking > exocytic trafficking > Exocyst complex > component SEC15
Species: Gossypium hirsutum
Database: MapMan bin assignment (PLAZA 5.0)
Identifier: 22.5.1.7
Parent bin: Vesicle trafficking > exocytic trafficking > Exocyst complex

Genes assigned to this bin (7):
Gohir.A05G250300, Gohir.A12G129500, Gohir.A13G120900, Gohir.D05G253500, Gohir.D11G118900, Gohir.D12G133300, Gohir.D13G124900
